# Exopolysaccharide biosynthesis - Sphingomonas aliaeris
KEGG pathway sari00543
Organism: Sphingomonas aliaeris (Prokaryotes > Bacteria > Alphaproteobacteria > Sphingomonas)
Derived from the reference map by orthology, which does not show that the pathway is active here.
Class: Metabolism > Glycan biosynthesis and metabolism

Genes:
  H5J25_04830: serine acetyltransferase [K00640; EC 2.3.1.30]
  H5J25_06260: serine acetyltransferase [K00640; EC 2.3.1.30]
  H5J25_07255: serine acetyltransferase [K00640; EC 2.3.1.30]
